Organism: Alkalibaculum bacchi. Proteins placed by automatic annotation (unreviewed entries).

Sub-pathway: FMN from riboflavin (ATP route)
Step 1 of 1: riboflavin kinase (EC 2.7.1.26); FAD synthase (EC 2.7.7.2). Genes: DES36_11737 (A0A366I2D8)
  riboflavin + ATP = FMN + ADP + H(+) [RHEA:14357]
  FMN + ATP + H(+) = FAD + diphosphate [RHEA:17237]

Pathway: FMN biosynthesis (cofactor biosynthesis) in Alkalibaculum bacchi.
